Organism: Tepidiforma bonchosmolovskayae 3753O, genome GCF_008838325.1 (Chloroflexota); 6 of 6 orthologous groups of one pathway present.

- GdhA, Glutamate dehydrogenase (COG0334; EC 1.4.1.2;EC 1.4.1.4): Tbon_RS09325 (WP_192497876.1, 419 aa)
- GlnA, Glutamine synthetase (COG0174; EC 6.3.1.2): Tbon_RS04985 (WP_158066599.1, 440 aa), Tbon_RS07820 (WP_158067141.1, 481 aa)
- GltB1, Glutamate synthase domain 1 (COG0067; EC 1.4.1.13): Tbon_RS13120 (WP_158068111.1, 1521 aa)
- GltB2, Glutamate synthase domain 2 (COG0069; EC 1.4.1.13): Tbon_RS13120 (WP_158068111.1, 1521 aa)
- GltB3, Glutamate synthase domain 3 (COG0070; EC 1.4.1.13): Tbon_RS13120 (WP_158068111.1, 1521 aa)
- GltD, NADPH-dependent glutamate synthase small chain (COG0493; EC 1.4.1.13): Tbon_RS02325 (WP_158066116.1, 482 aa), Tbon_RS04935 (WP_158066589.1, 470 aa), Tbon_RS13125 (WP_158068112.1, 479 aa)

Pathway or system: Glutamine biosynthesis.
